Komagataeibacter medellinensis NBRC 3288
========================================

Carbohydrate-active enzymes of this genome, by CAZy family (locus or protein name [GenBank protein]).
Taxonomy ID: 634177
Lineage: cellular organisms; Bacteria; Pseudomonadati; Pseudomonadota; Alphaproteobacteria; Acetobacterales; Acetobacteraceae; Komagataeibacter; Komagataeibacter medellinensis
Glycoside Hydrolases (GH) in 30 proteins; GlycosylTransferases (GT) in 46 proteins; Carbohydrate Esterases (CE) in 3 proteins; Carbohydrate-Binding Modules (CBM) in 4 proteins

GH3 (2): GLX_23850 [BAK84797.1]; GLX_25110 [BAK84923.1]
GH5 (1): GLX_27720 [BAK85184.1]
GH8 (1): GLX_25040 [BAK84916.1]
GH13 (1): GLX_01510 [BAK82563.1]
GH20 (1): GLX_27990 (fragment) [BAK85211.1]
GH23 (8): GLX_07470 [BAK83159.1]; GLX_08500 [BAK83262.1]; GLX_13880 [BAK83800.1]; GLX_14480 [BAK83860.1]; GLX_15570 [BAK83969.1]; GLX_21690 [BAK84581.1]; GLX_22830 [BAK84695.1]; GLX_23860 [BAK84798.1]
GH32 (1): GLX_03530 [BAK82765.1]
GH37 (1): GLX_19120 [BAK84324.1]
GH66 (1): GLX_18520 [BAK84264.1]
GH77 (1): GLX_01500 [BAK82562.1]
GH102 (1): GLX_26400 [BAK85052.1]
GH103 (1): GLX_07090 [BAK83121.1]
GH144 (1): GLX_01640 [BAK82576.1]
GH186 (1): GLX_20620 [BAK84474.1]
GHnc (2): GLX_30650 [BAK85226.1]; GLX_28680 [BAK86022.1]
GT2 (11): GLX_27780 [BAK85190.1]; GLX_25060 [BAK84918.1]; GLX_07870 [BAK83199.1]; GLX_08550 [BAK83267.1]; GLX_17370 [BAK84149.1]; GLX_17750 [BAK84187.1]; GLX_19080 [BAK84320.1]; GLX_20630 [BAK84475.1]; GLX_23730 [BAK84785.1]; GLX_27490 [BAK85161.1]; GLX_27760 [BAK85188.1]
GT2+GT4 (2): GLX_20350 [BAK84447.1]; GLX_04140 [BAK82826.1]
GT4 (13): GLX_05990 [BAK83011.1]; GLX_07670 [BAK83179.1]; GLX_12880 [BAK83700.1]; GLX_18390 [BAK84251.1]; GLX_20370 [BAK84449.1]; GLX_23950 [BAK84807.1]; GLX_24070 [BAK84819.1]; GLX_24100 [BAK84822.1]; GLX_27480 [BAK85160.1]; GLX_27770 [BAK85189.1]; GLX_27840 [BAK85196.1]; GLX_18490 [BAK84261.1]; GLX_30060 [BAK86160.1]
GT5 (1): GLX_01460 [BAK82558.1]
GT9 (2): GLX_12860 [BAK83698.1]; GLX_06430 [BAK83055.1]
GT19 (1): GLX_06460 [BAK83058.1]
GT20 (2): GLX_21880 [BAK84600.1]; GLX_27230 [BAK85135.1]
GT21 (1): GLX_13930 [BAK83805.1]
GT22 (1): GLX_19090 [BAK84321.1]
GT26 (1): GLX_27820 [BAK85194.1]
GT28 (1): GLX_08230 [BAK83235.1]
GT30 (1): GLX_06260 [BAK83038.1]
GT32 (1): GLX_04030 [BAK82815.1]
GT51 (1): GLX_19530 [BAK84365.1]
GT70 (1): GLX_27750 [BAK85187.1]
GT84+GH189+GH94 (1): GLX_02540 [BAK82666.1]
GT107 (1): GLX_27460 [BAK85158.1]
GT119 (2): GLX_24340 [BAK84846.1]; GLX_08220 [BAK83234.1]
CE4 (1): GLX_26990 [BAK85111.1]
CE9 (1): GLX_04220 [BAK82834.1]
CE11 (1): GLX_08300 [BAK83242.1]
CBM48+GH13 (4): GLX_03760 [BAK82788.1]; GLX_01470 [BAK82559.1]; GLX_01480 [BAK82560.1]; GLX_01490 [BAK82561.1]